A KEGG organism pathway
Organism: Vibrio scophthalmi (Prokaryotes > Bacteria > other Gammaproteobacteria > Vibrio)
Derived from the reference map by orthology, which does not show that the pathway is active here.

## Genes
VSVS12_01630: hypothetical protein [K12340]
VSVS12_02594: Outer membrane protein TolC [K12340]
VSVS12_00289: Type II secretion system protein [K02453]
VSVS12_00288: Type II secretion system protein [K02452]
VSVS12_00291: Type II secretion system protein [K02455]
VSVS12_00292: Type II secretion system protein [K02456]
VSVS12_00293: Type II secretion system protein [K02457]
VSVS12_00294: Type II secretion system protein [K02458]
VSVS12_00295: Type II secretion system protein J [K02459]
VSVS12_00296: Type II secretion system protein K [K02460]
VSVS12_00297: Type II secretion system protein [K02461]
VSVS12_00298: Type II secretion system protein M [K02462]
VSVS12_00290: Type II secretion system protein [K02454; EC 7.4.2.8]
VSVS12_04415: Type II secretion system protein E [K02454; EC 7.4.2.8]
VSVS12_02487: Protein translocase subunit [K03072]
VSVS12_03420: Protein translocase subunit [K03072]
VSVS12_02486: Protein translocase subunit SecF [K03074]
VSVS12_03419: Protein translocase subunit SecF [K03074]
VSVS12_02942: Protein translocase subunit SecE [K03073]
VSVS12_00729: Protein-export membrane protein SecG [K03075]
VSVS12_00491: Protein translocase subunit SecY [K03076]
VSVS12_02488: UPF0092 membrane protein [K03210]
VSVS12_00200: Membrane protein insertase YidC [K03217]
VSVS12_02554: Protein translocase subunit SecA [K03070; EC 7.4.2.8]
VSVS12_00015: Signal recognition particle receptor FtsY [K03110]
VSVS12_00420: Protein-export protein SecB [K03071]
VSVS12_02773: Signal recognition particle protein [K03106; EC 3.6.5.4]
VSVS12_00126: Sec-independent protein translocase protein TatA [K03116]
VSVS12_00125: Sec-independent protein translocase protein TatB [K03117]
VSVS12_00124: Sec-independent protein translocase protein [K03118]

This pathway is Bacterial secretion system - Vibrio scophthalmi.
KEGG pathway vsc03070
Class: Environmental Information Processing > Membrane transport
